Lipoprotein biosynthesis (signal peptide cleavage) in Candidatus Rickettsiella isopodorum

Class: Protein modification. Proteins placed by automatic annotation (unreviewed entries).

Other members. Genes: lspA (A1D18_01235, A0A1J8PEJ1)
